# Oxidative phosphorylation - Actinomyces weissii
KEGG pathway awe00190
Organism: Actinomyces weissii (Prokaryotes > Bacteria > Actinomycetota > Actinomyces)
Genes are placed on KEGG's reference pathway by orthology. The organism may not use every step.
Class: Metabolism > Energy metabolism

Reactions
  Succinate + Quinone => Fumarate + Hydroquinone. Quinone + Succinate <=> Hydroquinone + Fumarate (R02164, EC 1.3.5.1). Catalysed by succinate dehydrogenase flavoprotein subunit: JG540_02630, JG540_08475; succinate dehydrogenase iron-sulfur subunit: JG540_02635, JG540_08480; succinate dehydrogenase cytochrome b subunit: JG540_02625, JG540_08470.
  Ubiquinone + NADH + H+ => Ubiquinol + NAD+. Ubiquinone + NADH + H+ + 4 H+ <=> Ubiquinol + NAD+ + 4 H+ (R11945, EC 7.1.1.2). Catalysed by NADH-quinone oxidoreductase subunit A: ndhC (JG540_08380); NADH-quinone oxidoreductase subunit B: JG540_08375; NADH-quinone oxidoreductase subunit C: JG540_08370; NADH-quinone oxidoreductase subunit D: JG540_08365; NADH-quinone oxidoreductase subunit E: nuoE (JG540_08360); NADH-quinone oxidoreductase subunit F: nuoF (JG540_08355); NADH-quinone oxidoreductase subunit G: JG540_08350; NADH-quinone oxidoreductase subunit H: nuoH (JG540_08345); NADH-quinone oxidoreductase subunit I: nuoI (JG540_08340); NADH-quinone oxidoreductase subunit J: JG540_08335; NADH-quinone oxidoreductase subunit K: nuoK (JG540_08330); NADH-quinone oxidoreductase subunit L: nuoL (JG540_08325); NADH-quinone oxidoreductase subunit M: JG540_08320; NADH-quinone oxidoreductase subunit N: nuoN (JG540_08315).

Other genes on the map
  JG540_06475: cytochrome ubiquinol oxidase subunit I [K00425; EC 7.1.1.7]
  cydB (JG540_06480): cytochrome d ubiquinol oxidase subunit II [K00426; EC 7.1.1.7]
  JG540_02925: F0F1 ATP synthase subunit alpha [K02111; EC 7.1.2.2, 7.2.2.1]
  atpD (JG540_02935): F0F1 ATP synthase subunit beta [K02112; EC 7.1.2.2, 7.2.2.1]
  JG540_02930: F0F1 ATP synthase subunit gamma [K02115]
  atpH (JG540_02920): ATP synthase F1 subunit delta [K02113]
  JG540_02940: F0F1 ATP synthase subunit epsilon [K02114]
  atpB (JG540_02905): F0F1 ATP synthase subunit A [K02108]
  JG540_02915: F0F1 ATP synthase subunit B [K02109]
  atpE (JG540_02910): ATP synthase F0 subunit C [K02110]
  JG540_01765: inorganic diphosphatase [K01507; EC 3.6.1.1]
  JG540_01680: RNA degradosome polyphosphate kinase [K00937; EC 2.7.4.1]

Modules complete in this genome
  NADH:quinone oxidoreductase, prokaryotes (M00144)
  F-type ATPase, prokaryotes and chloroplasts (M00157)
